Organism: Caballeronia zhejiangensis. Proteins placed by automatic annotation (unreviewed entries).

Sub-pathway: 2,5-dioxopentanoate from D-glucarate
Step 1 of 2: glucarate dehydratase (EC 4.2.1.40). Genes: gudD (BG60_17815, A0A656QEH1)
  D-glucarate = 5-dehydro-4-deoxy-D-glucarate + H2O [RHEA:14573]
Step 2 of 2: 5-dehydro-4-deoxyglucarate dehydratase (EC 4.2.1.41). Genes: BG60_09640 (A0A656QI52)
  5-dehydro-4-deoxy-D-glucarate + H(+) = 2,5-dioxopentanoate + CO2 + H2O [RHEA:24608]

Pathway: D-glucarate degradation (carbohydrate acid metabolism) in Caballeronia zhejiangensis.
